Chlorocyclohexane and chlorobenzene degradation - Salinicola sp. JS01
KEGG pathway sajs00361
Organism: Salinicola sp. JS01 (Prokaryotes > Bacteria > other Gammaproteobacteria > Salinicola)
Derived from the reference map by orthology, which does not show that the pathway is active here.
Class: Metabolism > Xenobiotics biodegradation and metabolism

Reactions
* Chloroacetic acid => Glycolate. Chloroacetic acid + H2O <=> Glycolate + Hydrochloric acid (R05287, EC 3.8.1.2). Catalysed by 2-haloacid dehalogenase: QO259_02185, QO259_03050, QO259_17615.
